RNA polymerase in Candidatus Viadribacter manganicus A272

Genome GCF_001679665.1 (Alphaproteobacteria); 7 of 16 orthologous groups present.

- RpoA, DNA-directed RNA polymerase, alpha subunit/40 kD subunit (COG0202): ATE48_RS19010 (WP_066774338.1, 339 aa)
- RpoB, DNA-directed RNA polymerase, beta subunit/140 kD subunit (COG0085): ATE48_RS14290 (WP_066772597.1, 1363 aa)
- RpoC, DNA-directed RNA polymerase, beta' subunit/160 kD subunit (COG0086): ATE48_RS14295 (WP_228126634.1, 1388 aa)
- RpoD, DNA-directed RNA polymerase, sigma subunit (sigma70/sigma32) (COG0568): ATE48_RS04575 (WP_066768245.1, 304 aa), ATE48_RS11235 (WP_066771553.1, 294 aa), ATE48_RS14490 (WP_066775175.1, 689 aa)
- RpoE, DNA-directed RNA polymerase specialized sigma subunit, sigma24 family (COG1595): ATE48_RS02155 (WP_066767367.1, 178 aa), ATE48_RS02575 (WP_066767513.1, 190 aa), ATE48_RS05135 (WP_066768483.1, 184 aa), ATE48_RS05365 (WP_066768585.1, 185 aa), ATE48_RS06615 (WP_066769211.1, 181 aa), ATE48_RS06625 (WP_066774662.1, 262 aa), ATE48_RS07150 (WP_066769472.1, 187 aa), ATE48_RS07170 (WP_066769483.1, 173 aa), ATE48_RS08140 (WP_066769953.1, 183 aa), ATE48_RS12915 (WP_066772146.1, 185 aa), ATE48_RS15425 (WP_066773010.1, 180 aa), ATE48_RS18430 (WP_066774145.1, 173 aa)
- RpoN, DNA-directed RNA polymerase specialized sigma subunit, sigma54 homolog (COG1508): ATE48_RS08480 (WP_066770110.1, 492 aa)
- RpoZ, DNA-directed RNA polymerase, subunit K/omega (COG1758): ATE48_RS01280 (WP_066767073.1, 116 aa)
Not found in this genome: RpoE (COG3343), RpoEps (COG5503), RpoF (COG1460), FliA (COG1191), RPB5 (COG2012), RPB7 (COG1095), RPB9 (COG1594), RPB11 (COG1761), RPC10 (COG1996)
